MapMan bin: Protein homeostasis > ubiquitin-proteasome system > ubiquitin-fold protein conjugation > Cullin-based ubiquitylation complexes > CUL4-DDB1 E3 ubiquitin ligase complexes > substrate adaptor activities > substrate adaptor (ASG2)
Species: Allium sativum
Database: MapMan bin assignment (PLAZA 5.0)
Identifier: 19.2.2.8.3.4.3
Parent bin: Protein homeostasis > ubiquitin-proteasome system > ubiquitin-fold protein conjugation > Cullin-based ubiquitylation complexes > CUL4-DDB1 E3 ubiquitin ligase complexes > substrate adaptor activities

Genes assigned to this bin (1):
- Asa4G01715
